# Pyrimidine metabolism - Mariprofundus aestuarium
KEGG pathway maes00240
Organism: Mariprofundus aestuarium (Prokaryotes > Bacteria > other Pseudomonadota > Mariprofundus)
The steps and any description are KEGG's general ones. This genome's genes are matched to them by orthology.
Class: Metabolism > Nucleotide metabolism

## Pyrimidine ribonucleotide biosynthesis, UMP => UDP/UTP,CDP/CTP (module M00052, complete in this genome)
1. UMP <=> UDP. ATP + UMP <=> ADP + UDP (R00158, EC 2.7.4.22). Catalysed by uridylate kinase: Ga0123461_0844.
2. UDP <=> UTP. ATP + UDP <=> ADP + UTP (R00156, EC 2.7.4.6). Catalysed by nucleoside-diphosphate kinase: Ga0123461_1389.
3. UTP => CTP. ATP + UTP + Ammonia <=> ADP + Orthophosphate + CTP (R00571, EC 6.3.4.2). Catalysed by CTP synthase: Ga0123461_1980. Alternatively: ATP + UTP + L-Glutamine + H2O <=> ADP + Orthophosphate + CTP + L-Glutamate (R00573, EC 6.3.4.2). Catalysed by CTP synthase: Ga0123461_1980.
4. CTP <=> CDP. ATP + CDP <=> ADP + CTP (R00570, EC 2.7.4.6). Catalysed by nucleoside-diphosphate kinase: Ga0123461_1389.

## De novo pyrimidine biosynthesis, glutamine (+ PRPP) => UMP (module M00051, partly present)
1. L-Glutamine => Carbamoyl phosphate. 2 ATP + L-Glutamine + HCO3- + H2O <=> 2 ADP + Orthophosphate + L-Glutamate + Carbamoyl phosphate (R00575, EC 6.3.5.5). Catalysed by carbamoyl-phosphate synthase large subunit: Ga0123461_1463; carbamoyl-phosphate synthase small subunit: Ga0123461_1726.
2. Carbamoyl phosphate => N-Carbamoyl-L-aspartate. Carbamoyl phosphate + L-Aspartate <=> Orthophosphate + N-Carbamoyl-L-aspartate (R01397, EC 2.1.3.2). Catalysed by aspartate carbamoyltransferase catalytic subunit: Ga0123461_0307.
3. N-Carbamoyl-L-aspartate <=> (S)-Dihydroorotate. (S)-Dihydroorotate + H2O <=> N-Carbamoyl-L-aspartate (R01993, EC 3.5.2.3). Catalysed by dihydroorotase: Ga0123461_0308.
4. (S)-Dihydroorotate <=> Orotate. (S)-Dihydroorotate + Fumarate <=> Orotate + Succinate (R01867, EC 1.3.98.1). Catalysed by dihydroorotate dehydrogenase (fumarate): Ga0123461_1564. Alternatively: (S)-Dihydroorotate + NAD+ <=> Orotate + H+ + NADH (R01869, EC 1.3.1.14). Catalysed by dihydroorotate dehydrogenase electron transfer subunit: Ga0123461_0309; dihydroorotate dehydrogenase (NAD+) catalytic subunit: Ga0123461_0800.
5. Orotate + 5-Phospho-alpha-D-ribose 1-diphosphate <=> Orotidine 5'-phosphate. Orotidine 5'-phosphate + Diphosphate <=> Orotate + 5-Phospho-alpha-D-ribose 1-diphosphate (R01870, EC 2.4.2.10). Catalysed by orotate phosphoribosyltransferase: Ga0123461_1026.
6. Orotidine 5'-phosphate => UMP. Orotidine 5'-phosphate <=> UMP + CO2 (R00965, EC 4.1.1.23). Catalysed by orotidine-5'-phosphate decarboxylase: Ga0123461_1843.

## Pyrimidine deoxyribonucleotide biosynthesis, UDP => dTTP (module M00938, partly present)
1. UDP => dUDP. dUDP + Thioredoxin disulfide + H2O <=> Thioredoxin + UDP (R02018, EC 1.17.4.1). Catalysed by ribonucleoside-diphosphate reductase alpha chain: Ga0123461_2316.
2. dUDP <=> dUTP. ATP + dUDP <=> ADP + dUTP (R02331, EC 2.7.4.6). Catalysed by nucleoside-diphosphate kinase: Ga0123461_1389.
3. dUTP => dUMP. dUTP + H2O <=> dUMP + Diphosphate (R02100, EC 3.6.1.23). Catalysed by dUTP diphosphatase: Ga0123461_1914.
4. dUMP => dTMP. dUMP + 5,10-Methylenetetrahydrofolate <=> Dihydrofolate + dTMP (R02101, EC 2.1.1.45). Catalysed by thymidylate synthase: Ga0123461_0253.
5. dTMP => dTDP. ATP + dTMP <=> ADP + dTDP (R02094, EC 2.7.4.9). Catalysed by dTMP kinase: Ga0123461_1126.
6. dTDP <=> dTTP. ATP + dTDP <=> ADP + dTTP (R02093, EC 2.7.4.6). Catalysed by nucleoside-diphosphate kinase: Ga0123461_1389.

## Deoxyribonucleotide biosynthesis, ADP/GDP/CDP/UDP => dATP/dGTP/dCTP/dUTP (module M00053, partly present)
1. ADP => dADP. dADP + Thioredoxin disulfide + H2O <=> Thioredoxin + ADP (R02017, EC 1.17.4.1). Catalysed by ribonucleoside-diphosphate reductase alpha chain: Ga0123461_2316.
2. dADP => dATP. ATP + dADP <=> ADP + dATP (R01137, EC 2.7.4.6). Catalysed by nucleoside-diphosphate kinase: Ga0123461_1389.
3. New starting compound: GDP => dGDP. dGDP + Thioredoxin disulfide + H2O <=> GDP + Thioredoxin (R02019, EC 1.17.4.1). Catalysed by ribonucleoside-diphosphate reductase alpha chain: Ga0123461_2316.
4. dGDP => dGTP. ATP + dGDP <=> ADP + dGTP (R01857, EC 2.7.4.6). Catalysed by nucleoside-diphosphate kinase: Ga0123461_1389.
5. New starting compound: CDP => dCDP. dCDP + Thioredoxin disulfide + H2O <=> Thioredoxin + CDP (R02024, EC 1.17.4.1). Catalysed by ribonucleoside-diphosphate reductase alpha chain: Ga0123461_2316.
6. dCDP <=> dCTP. ATP + dCDP <=> ADP + dCTP (R02326, EC 2.7.4.6). Catalysed by nucleoside-diphosphate kinase: Ga0123461_1389.
7. New starting compound: UDP => dUDP. Reaction R02018 (Ga0123461_2316), as in step 1 of module M00938.
8. dUDP <=> dUTP. Reaction R02331 (Ga0123461_1389), as in step 2 of module M00938.

## Further reactions
- 3-Ureidopropionate => beta-Alanine. 3-Ureidopropionate + H2O <=> beta-Alanine + CO2 + Ammonia (R00905, EC 3.5.1.6). Catalysed by beta-ureidopropionase / N-carbamoyl-L-amino-acid hydrolase: Ga0123461_1934.
- (R)-3-Ureidoisobutyrate => (R)-3-Amino-2-methylpropanoate. (R)-3-Ureidoisobutyrate + H2O <=> (R)-3-Amino-2-methylpropanoate + CO2 + Ammonia (R04666, EC 3.5.1.6). Catalysed by beta-ureidopropionase / N-carbamoyl-L-amino-acid hydrolase: Ga0123461_1934.
- Uracil => UMP. UMP + Diphosphate <=> Uracil + 5-Phospho-alpha-D-ribose 1-diphosphate (R00966, EC 2.4.2.9). Catalysed by pyrimidine operon attenuation protein / uracil phosphoribosyltransferase: Ga0123461_0306.
- Uridine <=> Uracil. Uridine + Orthophosphate <=> Uracil + alpha-D-Ribose 1-phosphate (R01876, EC 2.4.2.2). Catalysed by purine/pyrimidine-nucleoside phosphorylase: Ga0123461_1994.
- dUMP => dUDP. ATP + dUMP <=> ADP + dUDP (R02098, EC 2.7.4.9). Catalysed by dTMP kinase: Ga0123461_1126.
- Deoxyuridine <=> Uracil. Deoxyuridine + Orthophosphate <=> Uracil + 2-Deoxy-D-ribose 1-phosphate (R02484, EC 2.4.2.4). Catalysed by thymidine phosphorylase: Ga0123461_1571.
- Thymidine <=> Thymine + 2-Deoxy-D-ribose 1-phosphate. Thymidine + Orthophosphate <=> Thymine + 2-Deoxy-D-ribose 1-phosphate (R01570, EC 2.4.2.2, 2.4.2.4). Catalysed by thymidine phosphorylase: Ga0123461_1571; purine/pyrimidine-nucleoside phosphorylase: Ga0123461_1994.
- dTTP => dTMP. dTTP + H2O <=> dTMP + Diphosphate (R11323, EC 3.6.1.9, 3.6.1.-). Catalysed by nucleoside triphosphate diphosphatase: Ga0123461_1278; nucleoside triphosphate pyrophosphatase: Ga0123461_0534.
- UTP => UMP. UTP + H2O <=> UMP + Diphosphate (R00662, EC 3.6.1.9, 3.6.1.-). Catalysed by nucleoside triphosphate diphosphatase: Ga0123461_1278; nucleoside triphosphate pyrophosphatase: Ga0123461_0534; UTP pyrophosphatase: Ga0123461_2011.
- CTP => CMP. CTP + H2O <=> CMP + Diphosphate (R00515, EC 3.6.1.9, 3.6.1.-). Catalysed by nucleoside triphosphate diphosphatase: Ga0123461_1278; nucleoside triphosphate pyrophosphatase: Ga0123461_0534.
- Cytosine => Uracil. Cytosine + H2O <=> Uracil + Ammonia (R00974, EC 3.5.4.1). Catalysed by cytosine/creatinine deaminase: Ga0123461_0241.
- Cytosine <=> Cytidine. Cytidine + Orthophosphate <=> Cytosine + alpha-D-Ribose 1-phosphate (R02296, EC 2.4.2.2). Catalysed by purine/pyrimidine-nucleoside phosphorylase: Ga0123461_1994.
- CMP <=> CDP. ATP + CMP <=> ADP + CDP (R00512, EC 2.7.4.25). Catalysed by CMP/dCMP kinase: Ga0123461_1848.
- dCMP <=> dCDP. ATP + dCMP <=> ADP + dCDP (R01665, EC 2.7.4.25). Catalysed by CMP/dCMP kinase: Ga0123461_1848.
- 2'-Deoxy-5-hydroxymethylcytidine-5'-diphosphate => 2'-Deoxy-5-hydroxymethylcytidine-5'-triphosphate. 2'-Deoxy-5-hydroxymethylcytidine-5'-diphosphate + ATP <=> 2'-Deoxy-5-hydroxymethylcytidine-5'-triphosphate + ADP (R00139, EC 2.7.4.6). Catalysed by nucleoside-diphosphate kinase: Ga0123461_1389.
- dCTP => dUTP. dCTP + H2O <=> dUTP + Ammonia (R02325, EC 3.5.4.13). Catalysed by dCTP deaminase: Ga0123461_2240.
- 5-Methylcytosine => Thymine. 5-Methylcytosine + H2O <=> Thymine + Ammonia (R01411, EC 3.5.4.1). Catalysed by cytosine/creatinine deaminase: Ga0123461_0241.
- 2',3'-Cyclic UMP => 3'-UMP. 2',3'-Cyclic UMP + H2O <=> 3'-UMP (R03538, EC 3.1.4.16). Catalysed by 2',3'-cyclic-nucleotide 2'-phosphodiesterase: Ga0123461_2370.
- 2',3'-Cyclic CMP => 3'-CMP. 2',3'-Cyclic CMP + H2O <=> 3'-CMP (R03929, EC 3.1.4.16). Catalysed by 2',3'-cyclic-nucleotide 2'-phosphodiesterase: Ga0123461_2370.

## Modules complete in this genome
- Pyrimidine ribonucleotide biosynthesis, UMP => UDP/UTP,CDP/CTP (M00052)
